L-arginine biosynthesis in Allopseudospirillum japonicum

Class: Amino-acid biosynthesis. Proteins placed by automatic annotation (unreviewed entries).

Sub-pathway: N(2)-acetyl-L-ornithine from L-glutamate
Step 1 of 4: amino-acid N-acetyltransferase (EC 2.3.1.1). Genes: argA (SAMN05421831_110108, A0A1H6TI85)
  L-glutamate + acetyl-CoA = N-acetyl-L-glutamate + CoA + H(+) [RHEA:24292]
Step 1 of 4: amino-acid N-acetyltransferase (EC 2.3.1.1); glutamate N-acetyltransferase (EC 2.3.1.35). Genes: argJ (SAMN05421831_101310, A0A1H6QM04)
  L-glutamate + acetyl-CoA = N-acetyl-L-glutamate + CoA + H(+) [RHEA:24292]
  N(2)-acetyl-L-ornithine + L-glutamate = N-acetyl-L-glutamate + L-ornithine [RHEA:15349]
Step 2 of 4: acetylglutamate kinase (EC 2.7.2.8). Genes: argB (SAMN05421831_10392, A0A1H6R548)
  N-acetyl-L-glutamate + ATP = N-acetyl-L-glutamyl 5-phosphate + ADP [RHEA:14629]
Step 3 of 4: N-acetyl-gamma-glutamyl-phosphate reductase (EC 1.2.1.38). Genes: argC (SAMN05421831_11113, A0A1H6TYP0)
  N-acetyl-L-glutamate 5-semialdehyde + phosphate + NADP(+) = N-acetyl-L-glutamyl 5-phosphate + NADPH + H(+) [RHEA:21588]
Step 4 of 4: acetylornithine transaminase (EC 2.6.1.11). Genes: argD (SAMN05421831_105148, A0A1H6S154)
  N(2)-acetyl-L-ornithine + 2-oxoglutarate = N-acetyl-L-glutamate 5-semialdehyde + L-glutamate [RHEA:18049]

Sub-pathway: carbamoyl phosphate from bicarbonate
Step 1 of 1: carbamoyl-phosphate synthase (glutamine-hydrolyzing) (EC 6.3.5.5). Genes: carA (SAMN05421831_11350, A0A1H6U388)
  hydrogencarbonate + L-glutamine + 2 ATP + H2O = carbamoyl phosphate + L-glutamate + 2 ADP + phosphate + 2 H(+) [RHEA:18633]
  L-glutamine + H2O = L-glutamate + NH4(+) [RHEA:15889]
Step 1 of 1: carbamoyl-phosphate synthase (glutamine-hydrolyzing) (EC 6.3.5.5); carbamoyl-phosphate synthase (ammonia) (EC 6.3.4.16). Genes: carB (SAMN05421831_11349, A0A1H6U0X3)
  hydrogencarbonate + L-glutamine + 2 ATP + H2O = carbamoyl phosphate + L-glutamate + 2 ADP + phosphate + 2 H(+) [RHEA:18633]
  hydrogencarbonate + NH4(+) + 2 ATP = carbamoyl phosphate + 2 ADP + phosphate + 2 H(+) [RHEA:18029]

Sub-pathway: L-arginine from L-ornithine and carbamoyl phosphate
Step 2 of 3: argininosuccinate synthase (EC 6.3.4.5). Genes: argG (SAMN05421831_10154, A0A1H6Q6K0)
  L-citrulline + L-aspartate + ATP = 2-(N(omega)-L-arginino)succinate + AMP + diphosphate + H(+) [RHEA:10932]
Step 3 of 3: argininosuccinate lyase (EC 4.3.2.1). Genes: argH (SAMN05421831_11083, A0A1H6TSP9)
  2-(N(omega)-L-arginino)succinate = fumarate + L-arginine [RHEA:24020]
